# Mismatch repair - Candidatus Gullanella endobia
KEGG pathway ged03430
Organism: Candidatus Gullanella endobia (Prokaryotes > Bacteria > Enterobacteria > Gullanella)
The steps and any description are KEGG's general ones. This genome's genes are matched to them by orthology.
Class: Genetic Information Processing > Replication and repair

## Genes
- mutS (FVIR_GE00213): DNA mismatch repair protein MutS [K03555]
- uvrD (FVIR_GE00022): DNA helicase II [K03657; EC 5.6.2.4]
- recJ (FVIR_GE00452): Single-stranded-DNA-specific exonuclease RecJ [K07462; EC 3.1.-.-]
- ssb (FVIR_GE00449): Single-stranded DNA-binding protein [K03111]
- dnaE (FVIR_GE00071): DNA polymerase III subunit alpha [K02337; EC 2.7.7.7]
- dnaN (FVIR_GE00296): DNA polymerase III subunit beta [K02338; EC 2.7.7.7]
- dnaX (FVIR_GE00094): DNA polymerase III subunit tau [K02343; EC 2.7.7.7]
- holA (FVIR_GE00505): DNA polymerase III subunit delta [K02340; EC 2.7.7.7]
- holB (FVIR_GE00468): DNA polymerase III subunit delta' [K02341; EC 2.7.7.7]
- dnaQ (FVIR_GE00079): DNA polymerase III subunit epsilon [K02342; EC 2.7.7.7]
- holC (FVIR_GE00397): DNA polymerase III subunit chi [K02339; EC 2.7.7.7]
- holD (FVIR_GE00238): DNA polymerase III subunit psi [K02344; EC 2.7.7.7]
- ligA (FVIR_GE00394): DNA ligase [K01972; EC 6.5.1.2]
